IMP biosynthesis via de novo pathway in Paramuribaculum intestinale

Class: Purine metabolism. Proteins placed by automatic annotation (unreviewed entries).

Sub-pathway: IMP from 5-formamido-1-(5-phospho-D-ribosyl)imidazole-4-carboxamide
Step 1 of 1: IMP cyclohydrolase (EC 3.5.4.10); phosphoribosylaminoimidazolecarboxamide formyltransferase (EC 2.1.2.3). Genes: purH (C5O25_07695, A0A2V1IXE0)
  IMP + H2O = 5-formamido-1-(5-phospho-D-ribosyl)imidazole-4-carboxamide [RHEA:18445]
  (6R)-10-formyltetrahydrofolate + 5-amino-1-(5-phospho-beta-D-ribosyl)imidazole-4-carboxamide = 5-formamido-1-(5-phospho-D-ribosyl)imidazole-4-carboxamide + (6S)-5,6,7,8-tetrahydrofolate [RHEA:22192]

Sub-pathway: N(1)-(5-phospho-D-ribosyl)glycinamide from 5-phospho-alpha-D-ribose 1-diphosphate
Step 1 of 2: amidophosphoribosyltransferase (EC 2.4.2.14). Genes: C5O25_07650 (A0A2V1IWB2)
  5-phospho-beta-D-ribosylamine + L-glutamate + diphosphate = 5-phospho-alpha-D-ribose 1-diphosphate + L-glutamine + H2O [RHEA:14905]
Step 2 of 2: phosphoribosylamine--glycine ligase (EC 6.3.4.13). Genes: purD (C5O25_01400, A0A2V1J1G4)
  5-phospho-beta-D-ribosylamine + glycine + ATP = N(1)-(5-phospho-beta-D-ribosyl)glycinamide + ADP + phosphate + H(+) [RHEA:17453]

Sub-pathway: N(2)-formyl-N(1)-(5-phospho-D-ribosyl)glycinamide from N(1)-(5-phospho-D-ribosyl)glycinamide (formate route)
Step 1 of 1: phosphoribosylglycinamide formyltransferase 2 (EC 6.3.1.21). Genes: purT (C5O25_08490, A0A2V1IRL5)
  N(1)-(5-phospho-beta-D-ribosyl)glycinamide + formate + ATP = N(2)-formyl-N(1)-(5-phospho-beta-D-ribosyl)glycinamide + ADP + phosphate + H(+) [RHEA:24829]

Sub-pathway: 5-amino-1-(5-phospho-D-ribosyl)imidazole from N(2)-formyl-N(1)-(5-phospho-D-ribosyl)glycinamide
Step 1 of 2: phosphoribosylformylglycinamidine synthase (EC 6.3.5.3). Genes: purL (C5O25_07655, A0A2V1IRV9)
  N(2)-formyl-N(1)-(5-phospho-beta-D-ribosyl)glycinamide + L-glutamine + ATP + H2O = 2-formamido-N(1)-(5-O-phospho-beta-D-ribosyl)acetamidine + L-glutamate + ADP + phosphate + H(+) [RHEA:17129]
Step 2 of 2: phosphoribosylformylglycinamidine cyclo-ligase (EC 6.3.3.1). Genes: C5O25_05635 (A0A2V1IZB0)
  2-formamido-N(1)-(5-O-phospho-beta-D-ribosyl)acetamidine + ATP = 5-amino-1-(5-phospho-beta-D-ribosyl)imidazole + ADP + phosphate + H(+) [RHEA:23032]

Sub-pathway: 5-amino-1-(5-phospho-D-ribosyl)imidazole-4-carboxylate from 5-amino-1-(5-phospho-D-ribosyl)imidazole (N5-CAIR route)
Step 2 of 2: 5-(carboxyamino)imidazole ribonucleotide mutase (EC 5.4.99.18). Genes: purE (C5O25_11790, A0A2V1IV07)
  5-carboxyamino-1-(5-phospho-D-ribosyl)imidazole + H(+) = 5-amino-1-(5-phospho-D-ribosyl)imidazole-4-carboxylate [RHEA:13193]

Sub-pathway: 5-amino-1-(5-phospho-D-ribosyl)imidazole-4-carboxamide from 5-amino-1-(5-phospho-D-ribosyl)imidazole-4-carboxylate
Step 1 of 2: phosphoribosylaminoimidazolesuccinocarboxamide synthase (EC 6.3.2.6). Genes: purC (C5O25_01675, A0A2V1IWM9)
  5-amino-1-(5-phospho-D-ribosyl)imidazole-4-carboxylate + L-aspartate + ATP = (2S)-2-[5-amino-1-(5-phospho-beta-D-ribosyl)imidazole-4-carboxamido]succinate + ADP + phosphate + 2 H(+) [RHEA:22628]
Step 2 of 2: adenylosuccinate lyase (EC 4.3.2.2). Genes: C5O25_06290 (A0A2V1IT05)
  N(6)-(1,2-dicarboxyethyl)-AMP = fumarate + AMP [RHEA:16853]
  (2S)-2-[5-amino-1-(5-phospho-beta-D-ribosyl)imidazole-4-carboxamido]succinate = 5-amino-1-(5-phospho-beta-D-ribosyl)imidazole-4-carboxamide + fumarate [RHEA:23920]
